AGORA2 Rhodococcus equi 103S: genome-scale metabolic model of Rhodococcus equi 103S (version 2.01)
AGORA2 reconstructs the metabolism of human-associated microbes: drafts from KBase/ModelSEED refined with the DEMETER pipeline (Heinken et al. 2023, PMID 36658342).

The model has 1803 reactions, 1787 metabolites and 1709 genes. Metabolites by compartment: cytosol 1648, extracellular space 139.

Subsystems (reactions, genes):
- Glycerophospholipid metabolism: 182, 80
- Exchange/demand reaction: 152, 123
- Transport, extracellular: 135, 118
- Fatty acid synthesis: 130, 162
- Nucleotide interconversion: 68, 59
- Cell wall biosynthesis: 57, 36
- Xenobiotics metabolism: 53, 93
- Valine, leucine, and isoleucine metabolism: 45, 148
- Arginine and proline metabolism: 37, 56
- Vitamin B12 metabolism: 32, 27
- Glycolysis/gluconeogenesis: 32, 81
- Phenylalanine metabolism: 31, 39
- Folate metabolism: 29, 36
- Methionine and cysteine metabolism: 28, 34
- Flavonoid, isoflavonoid, and polyphenol metabolism: 27, 33
- Reactions with no subsystem: 27, 65
- Fatty acid oxidation: 25, 56
- Pyruvate metabolism: 21, 63
- Citric acid cycle: 20, 29
- Tryptophan metabolism: 20, 58
- NAD metabolism: 20, 27
- Histidine metabolism: 20, 43
- Terpenoid backbone biosynthesis: 20, 21
- Pentose phosphate pathway: 20, 33
- Ubiquinone and other terpenoid-quinone biosynthesis: 19, 13
- Peptide metabolism: 18, 7
- Propanoate metabolism: 17, 81
- Tyrosine metabolism: 17, 51
- Purine catabolism: 17, 22
- Glycine, serine, alanine, and threonine metabolism: 16, 47
- Butanoate metabolism: 15, 50
- Lysine metabolism: 15, 21
- Aminosugar metabolism: 15, 16
- Fructose and mannose metabolism: 15, 25
- Pyrimidine catabolism: 14, 13
- Pentose and glucuronate interconversions: 14, 21
- Vitamin B2 metabolism: 14, 21
- Glyoxylate and dicarboxylate metabolism: 13, 37
- Miscellaneous: 13, 57
- Glutamate metabolism: 13, 29
- CoA synthesis: 12, 13
- Benzoate degradation: 12, 17
- Purine synthesis: 12, 14
- Pyrimidine synthesis: 12, 15
- Starch and sucrose metabolism: 12, 20
- Thiamine metabolism: 12, 24
- Heme synthesis: 10, 13
- Sulfur metabolism: 10, 40
- Beta-alanine metabolism: 9, 31
- Vitamin B6 metabolism: 9, 20
- Alanine and aspartate metabolism: 9, 11
- Biotin metabolism: 9, 8
- Urea cycle: 8, 16
- Sphingolipid metabolism: 8, 6
- Glutathione metabolism: 8, 22
- Galactose metabolism: 8, 12
- Nitrogen metabolism: 7, 4
- Inositol phosphate metabolism: 7, 10
- N-glycan degradation: 6, 7
- Fluorobenzoate degradation: 5, 3
- Aminobenzoate degradation: 5, 7
- Nucleotide salvage pathway: 5, 8
- Selenoamino acid metabolism: 5, 15
- Unassigned: 5, 5
- Steroid metabolism: 4, 17
- Dioxin degradation: 4, 3
- Atrazine degradation: 4, 3
- Phenylpropanoid biosynthesis: 4, 2
- Bile acid metabolism: 4, 13
- Cholesterol metabolism: 4, 11
- Squalene and cholesterol synthesis: 4, 6
- Methane metabolism: 4, 4
- Ascorbate and aldarate metabolism: 4, 5
- Lipopolysaccharide biosynthesis: 4, 6
- Vitamin A metabolism: 4, 27
- Zeatin biosynthesis: 3, 4
- Others: 3, 5
- Drug metabolism: 3, 1
- Oxidative phosphorylation: 3, 10
- Nucleotide sugar metabolism: 3, 6
- Bile acid synthesis: 3, 27
- Fatty acid biosynthesis: 3, 9
- Limonene and pinene degradation: 3, 4
- Porphyrin and chlorophyll metabolism: 3, 3
- Isoquinoline alkaloid biosynthesis: 3, 4
- ROS detoxification: 3, 12
- Biosynthesis of 12-, 14- and 16-membered macrolides: 2, 1
- Toluene degradation: 2, 10
- Carbon fixation pathways in prokaryotes: 2, 47
- Indole alkaloid biosynthesis: 2, 1
- Tropane, piperidine and pyridine alkaloid biosynthesis: 2, 1
- Cyanoamino acid metabolism: 2, 4
- Polyketide sugar unit biosynthesis: 2, 2
- Nicotine degradation: 2, 2
- Diterpenoid biosynthesis: 2, 5
- tRNA Charging: 2, 3
- Geraniol degradation: 2, 11
- Tetrahydrobiopterin metabolism: 2, 2
- Xylene degradation: 2, 1
- Taurine and hypotaurine metabolism: 2, 3
- Histone phosphorylation: 2, 4
- Chlorocyclohexane and chlorobenzene degradation: 1, 1
- Plant polysaccharide degradation: 1, 1
- Stilbene, coumarine and lignin synthesis: 1, 1
- C5-branched dibasic acid metabolism: 1, 2
- Glycosphingolipid metabolism: 1, 1
- Arachidonic acid metabolism: 1, 3
- Biosynthesis of siderophore group nonribosomal peptides: 1, 2
- Primary amine metabolism: 1, 10
- O-glycan degradation: 1, 4
- Alkaloid synthesis: 1, 2
- D-Arginine and D-ornithine metabolism: 1, 2
- Oxalate metabolism: 1, 1
- Lipoate metabolism: 1, 1
- Carbon fixation in photosynthetic organisms: 1, 2
- CoA catabolism: 1, 1